Pathway: Pyrimidine metabolism - Struthio camelus australis (South African ostrich)
KEGG pathway scam00240
Organism: Struthio camelus australis (South African ostrich) (Eukaryotes > Animals > Birds > Palaeognathae)
Genes are placed on KEGG's reference pathway by orthology. The organism may not use every step.
Class: Metabolism > Nucleotide metabolism

Pyrimidine degradation, uracil => beta-alanine, thymine => 3-aminoisobutanoate (module M00046, complete in this genome):
(1) Uracil <=> 5,6-Dihydrouracil. 5,6-Dihydrouracil + NADP+ <=> Uracil + NADPH + H+ (R00978, EC 1.3.1.2). Catalysed by dihydropyrimidine dehydrogenase (NADP+): DPYD (104151256).
(2) 5,6-Dihydrouracil <=> 3-Ureidopropionate. 5,6-Dihydrouracil + H2O <=> 3-Ureidopropionate (R02269, EC 3.5.2.2). Catalysed by dihydropyrimidinase: DPYS (104148947).
(3) 3-Ureidopropionate => beta-Alanine. 3-Ureidopropionate + H2O <=> beta-Alanine + CO2 + Ammonia (R00905, EC 3.5.1.6). Catalysed by beta-ureidopropionase: UPB1 (104152182).
(4) New starting compound: Thymine <=> (R)-5,6-Dihydrothymine. (R)-5,6-Dihydrothymine + NADP+ <=> Thymine + NADPH + H+ (R01415, EC 1.3.1.2). Catalysed by dihydropyrimidine dehydrogenase (NADP+): DPYD.
(5) (R)-5,6-Dihydrothymine <=> (R)-3-Ureidoisobutyrate. (R)-5,6-Dihydrothymine + H2O <=> (R)-3-Ureidoisobutyrate (R03055, EC 3.5.2.2). Catalysed by dihydropyrimidinase: DPYS.
(6) (R)-3-Ureidoisobutyrate => (R)-3-Amino-2-methylpropanoate. (R)-3-Ureidoisobutyrate + H2O <=> (R)-3-Amino-2-methylpropanoate + CO2 + Ammonia (R04666, EC 3.5.1.6). Catalysed by beta-ureidopropionase: UPB1.

Pyrimidine deoxyribonucleotide biosynthesis, UDP => dTTP (module M00938, complete in this genome):
(1) UDP => dUDP. dUDP + Thioredoxin disulfide + H2O <=> Thioredoxin + UDP (R02018, EC 1.17.4.1). Catalysed by ribonucleoside-diphosphate reductase subunit M1: RRM1 (104141512); ribonucleoside-diphosphate reductase subunit M2: RRM2 (104147609), RRM2B (104148961).
(2) dUDP <=> dUTP. ATP + dUDP <=> ADP + dUTP (R02331, EC 2.7.4.6). Catalysed by nucleoside-diphosphate kinase: NME7 (104144250), 104146724, 104146725, NME3 (104147564), NME6 (104153849); adenylate/nucleoside-diphosphate kinase: AK9 (104145436).
(3) dUTP => dUMP. dUTP + H2O <=> dUMP + Diphosphate (R02100, EC 3.6.1.23). Catalysed by dUTP diphosphatase: DUT (104148261).
(4) dUMP => dTMP. dUMP + 5,10-Methylenetetrahydrofolate <=> Dihydrofolate + dTMP (R02101, EC 2.1.1.45). Catalysed by thymidylate synthase: TYMS (104139091).
(5) dTMP => dTDP. ATP + dTMP <=> ADP + dTDP (R02094, EC 2.7.4.9). Catalysed by dTMP kinase: DTYMK (104138953).
(6) dTDP <=> dTTP. ATP + dTDP <=> ADP + dTTP (R02093, EC 2.7.4.6). Catalysed by nucleoside-diphosphate kinase: NME7, 104146724, 104146725, NME3, NME6; adenylate/nucleoside-diphosphate kinase: AK9.

Pyrimidine ribonucleotide biosynthesis, UMP => UDP/UTP,CDP/CTP (module M00052, complete in this genome):
(1) UMP <=> UDP. ATP + UMP <=> ADP + UDP (R00158, EC 2.7.4.14). Catalysed by UMP-CMP kinase: CMPK1 (104143601); UMP-CMP kinase 2, mitochondrial: CMPK2 (104139522).
(2) UDP <=> UTP. ATP + UDP <=> ADP + UTP (R00156, EC 2.7.4.6). Catalysed by nucleoside-diphosphate kinase: NME7, 104146724, 104146725, NME3, NME6; adenylate/nucleoside-diphosphate kinase: AK9.
(3) UTP => CTP. ATP + UTP + Ammonia <=> ADP + Orthophosphate + CTP (R00571, EC 6.3.4.2). Catalysed by CTP synthase: CTPS2 (104140447), CTPS1 (104152407). Alternatively: ATP + UTP + L-Glutamine + H2O <=> ADP + Orthophosphate + CTP + L-Glutamate (R00573, EC 6.3.4.2). Catalysed by CTP synthase: CTPS2, CTPS1.
(4) CTP <=> CDP. ATP + CDP <=> ADP + CTP (R00570, EC 2.7.4.6). Catalysed by nucleoside-diphosphate kinase: NME7, 104146724, 104146725, NME3, NME6; adenylate/nucleoside-diphosphate kinase: AK9.

Deoxyribonucleotide biosynthesis, ADP/GDP/CDP/UDP => dATP/dGTP/dCTP/dUTP (module M00053, complete in this genome):
(1) ADP => dADP. dADP + Thioredoxin disulfide + H2O <=> Thioredoxin + ADP (R02017, EC 1.17.4.1). Catalysed by ribonucleoside-diphosphate reductase subunit M1: RRM1; ribonucleoside-diphosphate reductase subunit M2: RRM2, RRM2B.
(2) dADP => dATP. ATP + dADP <=> ADP + dATP (R01137, EC 2.7.4.6). Catalysed by nucleoside-diphosphate kinase: NME7, 104146724, 104146725, NME3, NME6; adenylate/nucleoside-diphosphate kinase: AK9.
(3) New starting compound: GDP => dGDP. dGDP + Thioredoxin disulfide + H2O <=> GDP + Thioredoxin (R02019, EC 1.17.4.1). Catalysed by ribonucleoside-diphosphate reductase subunit M1: RRM1; ribonucleoside-diphosphate reductase subunit M2: RRM2, RRM2B.
(4) dGDP => dGTP. ATP + dGDP <=> ADP + dGTP (R01857, EC 2.7.4.6). Catalysed by nucleoside-diphosphate kinase: NME7, 104146724, 104146725, NME3, NME6; adenylate/nucleoside-diphosphate kinase: AK9.
(5) New starting compound: CDP => dCDP. dCDP + Thioredoxin disulfide + H2O <=> Thioredoxin + CDP (R02024, EC 1.17.4.1). Catalysed by ribonucleoside-diphosphate reductase subunit M1: RRM1; ribonucleoside-diphosphate reductase subunit M2: RRM2, RRM2B.
(6) dCDP <=> dCTP. ATP + dCDP <=> ADP + dCTP (R02326, EC 2.7.4.6). Catalysed by nucleoside-diphosphate kinase: NME7, 104146724, 104146725, NME3, NME6; adenylate/nucleoside-diphosphate kinase: AK9.
(7) New starting compound: UDP => dUDP. Reaction R02018 (RRM1, RRM2, RRM2B), as in step 1 of module M00938.
(8) dUDP <=> dUTP. Reaction R02331 (NME7, 104146724, 104146725, NME3, NME6, AK9), as in step 2 of module M00938.

Further reactions:
  Orotate + 5-Phospho-alpha-D-ribose 1-diphosphate <=> Orotidine 5'-phosphate. Orotidine 5'-phosphate + Diphosphate <=> Orotate + 5-Phospho-alpha-D-ribose 1-diphosphate (R01870, EC 2.4.2.10). Catalysed by uridine monophosphate synthetase: UMPS (104148159).
  Orotidine 5'-phosphate => UMP. Orotidine 5'-phosphate <=> UMP + CO2 (R00965, EC 4.1.1.23). Catalysed by uridine monophosphate synthetase: UMPS.
  UMP => Uridine. UMP + H2O <=> Uridine + Orthophosphate (R00963, EC 3.1.3.5). Catalysed by 5'-nucleotidase: NT5C2 (104138136), NT5C (104138560), 104143742, 104147730, NT5C1A (104149104), NT5M (104150836); 5'-nucleotidase: NT5E (104139909).
  Uridine => UMP. ATP + Uridine <=> ADP + UMP (R00964, EC 2.7.1.48). Catalysed by uridine kinase: 104138088, UCK1 (104138262), UCKL1 (104141758), UCK2 (104142734).
  Uracil <=> Pseudouridine 5'-phosphate. Uracil + D-Ribose 5-phosphate <=> Pseudouridine 5'-phosphate + H2O (R01055, EC 4.2.1.70). Catalysed by pseudouridylate synthase / pseudouridine kinase: 104147325.
  Uridine => UMP. UTP + Uridine <=> UDP + UMP (R00967). Catalysed by uridine kinase: 104138088, UCK1, UCKL1, UCK2.
  Uridine => UMP. GTP + Uridine <=> GDP + UMP (R00968, EC 2.7.1.48). Catalysed by uridine kinase: 104138088, UCK1, UCKL1, UCK2.
  Uridine => UMP. ITP + Uridine <=> IDP + UMP (R00970). Catalysed by uridine kinase: 104138088, UCK1, UCKL1, UCK2.
  Uridine <=> Uracil. Uridine + Orthophosphate <=> Uracil + alpha-D-Ribose 1-phosphate (R01876, EC 2.4.2.3). Catalysed by uridine phosphorylase: UPP1 (104150328).
  Uridine => UMP. dGTP + Uridine <=> dGDP + UMP (R01880). Catalysed by uridine kinase: 104138088, UCK1, UCKL1, UCK2.
  Uridine => UMP. dTTP + Uridine <=> dTDP + UMP (R02097). Catalysed by uridine kinase: 104138088, UCK1, UCKL1, UCK2.
  Uridine => UMP. dCTP + Uridine <=> dCDP + UMP (R02327). Catalysed by uridine kinase: 104138088, UCK1, UCKL1, UCK2.
  Uridine => UMP. dUTP + Uridine <=> dUDP + UMP (R02332). Catalysed by uridine kinase: 104138088, UCK1, UCKL1, UCK2.
  UDP => UMP. UDP + H2O <=> UMP + Orthophosphate (R00155, EC 3.6.1.5, 3.6.1.6). Catalysed by apyrase: ENTPD8 (104139754), 104139807, 104139808, ENTPD1 (104145963), ENTPD3 (104152516); ectonucleoside triphosphate diphosphohydrolase 5/6: ENTPD5 (104141549), ENTPD6 (104142939); soluble calcium-activated nucleotidase 1: CANT1 (104150340); ectonucleoside triphosphate diphosphohydrolase 4: ENTPD4 (104138183).
  dUMP => dUDP. ATP + dUMP <=> ADP + dUDP (R02098, EC 2.7.4.9). Catalysed by dTMP kinase: DTYMK.
  dUMP => Deoxyuridine. dUMP + H2O <=> Deoxyuridine + Orthophosphate (R02102, EC 3.1.3.5, 3.1.3.89). Catalysed by 5'-nucleotidase: NT5C2, NT5C, 104143742, 104147730, NT5C1A, NT5M; 5'-deoxynucleotidase: HDDC2 (104149303); 5'-nucleotidase: NT5E.
  Deoxyuridine => dUMP. ATP + Deoxyuridine <=> ADP + dUMP (R02099, EC 2.7.1.21). Catalysed by thymidine kinase: TK1 (104140185), TK2 (104143973).
  Deoxyuridine <=> Uracil. Deoxyuridine + Orthophosphate <=> Uracil + 2-Deoxy-D-ribose 1-phosphate (R02484, EC 2.4.2.3). Catalysed by uridine phosphorylase: UPP1.
  dTMP => Thymidine. dTMP + H2O <=> Thymidine + Orthophosphate (R01569, EC 3.1.3.5, 3.1.3.89). Catalysed by 5'-nucleotidase: NT5C2, NT5C, 104143742, 104147730, NT5C1A, NT5M; 5'-deoxynucleotidase: HDDC2; 5'-nucleotidase: NT5E.
  Thymidine => dTMP. ATP + Thymidine <=> ADP + dTMP (R01567, EC 2.7.1.21). Catalysed by thymidine kinase: TK1, TK2.
  dTDP => dTMP. dTDP + H2O <=> dTMP + Orthophosphate (R02092, EC 3.6.1.5). Catalysed by apyrase: ENTPD8, 104139807, 104139808, ENTPD1, ENTPD3.
  dTTP => dTDP. dTTP + H2O <=> dTDP + Orthophosphate (R02095, EC 3.6.1.5). Catalysed by apyrase: ENTPD8, 104139807, 104139808, ENTPD1, ENTPD3.
  dTTP => dTMP. dTTP + H2O <=> dTMP + Diphosphate (R11323, EC 3.6.1.9, 3.6.1.-). Catalysed by ectonucleotide pyrophosphatase/phosphodiesterase family member 1/3: ENPP3 (104153119), ENPP1 (104153120); putative bifunctional nucleoside triphosphate pyrophosphatase / methyltransferase: ASMTL (104138693).
  UTP => UDP. UTP + H2O <=> UDP + Orthophosphate (R00159, EC 3.6.1.5). Catalysed by apyrase: ENTPD8, 104139807, 104139808, ENTPD1, ENTPD3.
  UTP => UMP. UTP + H2O <=> UMP + Diphosphate (R00662, EC 3.6.1.9, 3.6.1.-). Catalysed by ectonucleotide pyrophosphatase/phosphodiesterase family member 1/3: ENPP3, ENPP1; putative bifunctional nucleoside triphosphate pyrophosphatase / methyltransferase: ASMTL.
  CTP => CMP. CTP + H2O <=> CMP + Diphosphate (R00515, EC 3.6.1.9, 3.6.1.-). Catalysed by ectonucleotide pyrophosphatase/phosphodiesterase family member 1/3: ENPP3, ENPP1; putative bifunctional nucleoside triphosphate pyrophosphatase / methyltransferase: ASMTL.
  Cytidine => CMP. ATP + Cytidine <=> ADP + CMP (R00513, EC 2.7.1.48). Catalysed by uridine kinase: 104138088, UCK1, UCKL1, UCK2.
  CMP => Cytidine. CMP + H2O <=> Cytidine + Orthophosphate (R00511, EC 3.1.3.5, 3.1.3.91). Catalysed by 5'-nucleotidase: NT5C2, NT5C, 104143742, 104147730, NT5C1A, NT5M; 5'-nucleotidase: NT5E; 7-methylguanosine nucleotidase: NT5C3A (104147196), NT5C3B (104152447).
  Cytidine => CMP. UTP + Cytidine <=> UDP + CMP (R00516). Catalysed by uridine kinase: 104138088, UCK1, UCKL1, UCK2.
  CMP <=> CDP. ATP + CMP <=> ADP + CDP (R00512, EC 2.7.4.14). Catalysed by UMP-CMP kinase: CMPK1; UMP-CMP kinase 2, mitochondrial: CMPK2.
  CDP => CMP. CDP + H2O <=> CMP + Orthophosphate (R00514, EC 3.6.1.5). Catalysed by apyrase: ENTPD8, 104139807, 104139808, ENTPD1, ENTPD3.
  dCMP => dUMP. dCMP + H2O <=> dUMP + Ammonia (R01663, EC 3.5.4.12). Catalysed by dCMP deaminase: DCTD (104145214).
  dCMP => Deoxycytidine. dCMP + H2O <=> Deoxycytidine + Orthophosphate (R01664, EC 3.1.3.5, 3.1.3.89). Catalysed by 5'-nucleotidase: NT5C2, NT5C, 104143742, 104147730, NT5C1A, NT5M; 5'-deoxynucleotidase: HDDC2; 5'-nucleotidase: NT5E.
  Deoxycytidine => dCMP. ATP + Deoxycytidine <=> ADP + dCMP (R01666, EC 2.7.1.74). Catalysed by deoxycitidine/deoxyadenosine/deoxyguanosine kinase: 104142313, DCK (104152123).
  dCMP <=> dCDP. ATP + dCMP <=> ADP + dCDP (R01665, EC 2.7.4.14). Catalysed by UMP-CMP kinase: CMPK1; UMP-CMP kinase 2, mitochondrial: CMPK2.
  2'-Deoxy-5-hydroxymethylcytidine-5'-diphosphate => 2'-Deoxy-5-hydroxymethylcytidine-5'-triphosphate. 2'-Deoxy-5-hydroxymethylcytidine-5'-diphosphate + ATP <=> 2'-Deoxy-5-hydroxymethylcytidine-5'-triphosphate + ADP (R00139, EC 2.7.4.6). Catalysed by nucleoside-diphosphate kinase: NME7, 104146724, 104146725, NME3, NME6.
  Cytidine => CMP. GTP + Cytidine <=> GDP + CMP (R00517, EC 2.7.1.48). Catalysed by uridine kinase: 104138088, UCK1, UCKL1, UCK2.
  Cytidine => CMP. dATP + Cytidine <=> dADP + CMP (R01548). Catalysed by uridine kinase: 104138088, UCK1, UCKL1, UCK2.
  Cytidine => CMP. dGTP + Cytidine <=> dGDP + CMP (R02091). Catalysed by uridine kinase: 104138088, UCK1, UCKL1, UCK2.
  Cytidine => CMP. dCTP + Cytidine <=> dCDP + CMP (R02371). Catalysed by uridine kinase: 104138088, UCK1, UCKL1, UCK2.
  Cytidine => CMP. dUTP + Cytidine <=> dUDP + CMP (R02372). Catalysed by uridine kinase: 104138088, UCK1, UCKL1, UCK2.
  CTP => CDP. CTP + H2O <=> CDP + Orthophosphate (R00569, EC 3.6.1.5). Catalysed by apyrase: ENTPD8, 104139807, 104139808, ENTPD1, ENTPD3.
  P1,P4-Bis(5'-uridyl) tetraphosphate => UTP. P1,P4-Bis(5'-uridyl) tetraphosphate + H2O <=> UTP + UMP (R00969, EC 3.6.1.17). Catalysed by bis(5'-nucleosidyl)-tetraphosphatase: NUDT2 (104152002).
  Pseudouridine => Pseudouridine 5'-phosphate. ATP + Pseudouridine <=> ADP + Pseudouridine 5'-phosphate (R03315, EC 2.7.1.83). Catalysed by pseudouridylate synthase / pseudouridine kinase: 104147325.

Compounds on the reference map, across all species:
UDP; DNA; RNA; CMP; CTP; L-Glutamine; UTP; Urea; beta-Alanine; UMP; Uracil; CDP; 5-Phospho-alpha-D-ribose 1-diphosphate; Carbamoyl phosphate; Thymine; Thymidine; 3-Oxopropanoate; dCMP; Orotate; Uridine; (S)-Dihydroorotate; dTDP; dTMP; dUMP; Cytosine; Malonate; 5,6-Dihydrouracil; N-Carbamoyl-L-aspartate; dCTP; dTTP; dUTP; Cytidine; Deoxyuridine; 2-Deoxy-D-ribose 1-phosphate; dCDP; Barbiturate; Deoxycytidine; 3',5'-Cyclic CMP; 3-Hydroxypropanoate; Orotidine 5'-phosphate; Pseudouridine 5'-phosphate; (R)-3-Amino-2-methylpropanoate; dUDP; 3'-UMP; Carbamate; Pseudouridine; Methylmalonate; 2',3'-Cyclic CMP; 2',3'-Cyclic UMP; 5-Methylcytosine; 3-Ureidopropionate; 5-Hydroxymethyldeoxycytidylate; 5-Methylbarbiturate; 3'-CMP; P1,P4-Bis(5'-uridyl) tetraphosphate; 2'-Deoxy-5-hydroxymethylcytidine-5'-diphosphate; 2'-Deoxy-5-hydroxymethylcytidine-5'-triphosphate; 3-Oxo-3-ureidopropanoate; (Z)-3-Ureidoacrylate peracid; (Z)-3-Peroxyaminoacrylate; Aminoacrylate; Ureidoacrylate; 3-Oxo-3-ureidoisobutyrate; (R)-5,6-Dihydrothymine; (R)-3-Ureidoisobutyrate; 3',5'-Cyclic UMP

Modules complete in this genome:
  Pyrimidine degradation, uracil => beta-alanine, thymine => 3-aminoisobutanoate (M00046)
  Pyrimidine ribonucleotide biosynthesis, UMP => UDP/UTP,CDP/CTP (M00052)
  Deoxyribonucleotide biosynthesis, ADP/GDP/CDP/UDP => dATP/dGTP/dCTP/dUTP (M00053)
  Pyrimidine deoxyribonucleotide biosynthesis, UDP => dTTP (M00938)

Related pathways:
  Pentose phosphate pathway; Arginine biosynthesis; Alanine, aspartate and glutamate metabolism; Valine, leucine and isoleucine degradation; beta-Alanine metabolism
